Vesicle trafficking > post-Golgi trafficking > target membrane fusion > regulation > regulatory protein (alpha-SNAP/SEC17)
Medicago truncatula, MapMan bin assignment (PLAZA 5.0)

Identifier: 22.3.5.2.5
Parent bin: Vesicle trafficking > post-Golgi trafficking > target membrane fusion > regulation

Genes assigned to this bin (4):
- Medtr5g083750
- Medtr7g072000
- Medtr6g003940
- Medtr3g072080
